Pathway: Fatty acid degradation - Aminobacterium colombiense
KEGG pathway aco00071
Organism: Aminobacterium colombiense (Prokaryotes > Bacteria > Synergistota > Aminobacterium)
Genes are placed on KEGG's reference pathway by orthology. The organism may not use every step.
Class: Metabolism > Lipid metabolism

## Reactions
3-Oxohexanoyl-CoA <=> Butanoyl-CoA + Acetyl-CoA. Acetyl-CoA + Butanoyl-CoA <=> CoA + 3-Oxohexanoyl-CoA (R01177, EC 2.3.1.9). Catalysed by acetyl-CoA C-acetyltransferase: Amico_1210.
Acetoacetyl-CoA <=> Acetyl-CoA. 2 Acetyl-CoA <=> CoA + Acetoacetyl-CoA (R00238, EC 2.3.1.9). Catalysed by acetyl-CoA C-acetyltransferase: Amico_1210.
Hexadecanoic acid <=> Palmitoyl-CoA. ATP + Hexadecanoic acid + CoA <=> AMP + Palmitoyl-CoA + Diphosphate (R01280, EC 6.2.1.3). Catalysed by long-chain-fatty-acid---CoA ligase: Amico_1791, Amico_1611, Amico_0376.

## Modules complete in this genome
beta-Oxidation, acyl-CoA synthesis (M00086)
